Hsd17b12
Organism: Mus musculus (translated from human by orthology)
Evidence: text mining, prediction, high-throughput screens or automatic expansion of pathway diagrams; not curated as such by hand
Identifier: O70503
Protein name: Very-long-chain 3-oxoacyl-CoA reductase

Text-mined or predicted regulation:
- Transcription factors without a cited paper, each regulates transcription of Hsd17b12: Adnp, Gata1, Hmbox1, Rfx1, Setdb1 [ReMap, DoRothEA confidence D]; Ctcf, E2f1, Egr1, Esr1, Ets1, Fos, Foxa1, Gata2, Gata3, Hnf4a, Spi1, Tfap2c, Vdr [PAZAR, DoRothEA confidence D]; Nfya [HOCOMOCO, ReMap, DoRothEA confidence C]; Srebf1 [ENCODE-proximal]; Stat1 [JASPAR, PAZAR, DoRothEA confidence C]